Path2Models BMID000000141621: Penicillin and cephalosporin biosynthesis
Organism: Pyrobaculum arsenaticum (strain DSM 13514 / JCM 11321)
1 reaction and 2 genes.
The model assigns no subsystems; reactions are grouped by the KEGG pathway of their KEGG reaction, so a group may be only a fragment of its pathway. Arrows are two-way because the pipeline did not curate directions.

- H2O + penicillin <-> 6-aminopenicillanic acid zwitterion + fatty acid anion in the intracellular. Penicillin amidohydrolase (EC 3.5.1.11), encoded by PARS_RS08000 [Pars_1588] or MetaCyc_GHGQ_1606_MONOMER.